Path2Models BMID000000142228: Nitrogen metabolism
Organism: Gordonia sp. KTR9
12 reactions and 24 genes.
The model assigns no subsystems; reactions are grouped by the KEGG pathway of their KEGG reaction, so a group may be only a fragment of its pathway. Arrows are two-way because the pipeline did not curate directions.

1. L-Glutamate:ammonia ligase (ADP-forming) (MNXR32767_i), EC 6.3.1.2
   H(+) + L-glutamine zwitterion + ADP + phosphate <=> NH4(+) + ATP + L-glutamate  (intracellular)
   Genes: KTR9_1224 or KTR9_3071 or KTR9_3076 or KTR9_4675 or KTR9_1019 or KTR9_1881
   KEGG R00253

2. L-Glutamate:NADP+ oxidoreductase (transaminating) (MNXR31609_i), EC 1.4.1.13
   H(+) + 2-oxoglutarate + L-glutamine zwitterion + NADPH <=> NADP(+) + 2 L-glutamate  (intracellular)
   Genes: KTR9_0114 or KTR9_0115 or KTR9_2938 or KTR9_2939 or KTR9_1954 or KTR9_2591 or KTR9_3052 or KTR9_3720
   KEGG R00114

3. L-glutamate:NAD+ oxidoreductase (transaminating) (MNXR31608_i), EC 1.4.1.14
   H(+) + NADH(2-) + 2-oxoglutarate + L-glutamine zwitterion <=> NAD(+) + 2 L-glutamate  (intracellular)
   Genes: KTR9_0114 or KTR9_0115 or KTR9_2938 or KTR9_2939 or KTR9_1954 or KTR9_2591 or KTR9_3052 or KTR9_3720
   KEGG R00093

4. L-glutamate:NAD+ oxidoreductase (deaminating) (MNXR32818_i), EC 1.4.1.2, 1.4.1.3, 1.4.1.4
   H2O + NAD(+) + L-glutamate <=> H(+) + NADH(2-) + NH4(+) + 2-oxoglutarate  (intracellular)
   Genes: KTR9_1954 or KTR9_2591 or KTR9_0114 or KTR9_0115 or KTR9_2938 or KTR9_2939
   KEGG R00243

5. L-Glutamate:NADP+ oxidoreductase (deaminating) (MNXR33333_i), EC 1.4.1.13, 1.4.1.2, 1.4.1.3, 1.4.1.4
   H2O + NADP(+) + L-glutamate <=> H(+) + NH4(+) + 2-oxoglutarate + NADPH  (intracellular)
   Genes: KTR9_2591 or KTR9_0114 or KTR9_0115 or KTR9_1954 or KTR9_2938 or KTR9_2939
   KEGG R00248

6. NIRBD-RXN.c (MNXR55793_i), EC 1.6.6.-, 1.7.1.4
   5 H(+) + 3 NADH(2-) + nitrite <=> NH4(+) + 2 H2O + 3 NAD(+)  (intracellular)
   Genes: KTR9_1306 or KTR9_1307 or KTR9_3534 or KTR9_3535
   KEGG R00787

7. Nitrite reductase (NAD(P)H) (MNXR55794_i), EC 1.7.1.4
   5 H(+) + nitrite + 3 NADPH <=> NH4(+) + 2 H2O + 3 NADP(+)  (intracellular)
   Genes: KTR9_1306 or KTR9_1307 or KTR9_3534 or KTR9_3535
   KEGG R00789

8. Ammonia:ferredoxin oxidoreductase (MNXR56716_i), EC 1.7.7.1
   7 H(+) + nitrite + 6 reduced ferredoxin <=> NH4(+) + 6 oxidized ferredoxin + 2 H2O  (intracellular)
   Genes: KTR9_1306 or KTR9_1307 or KTR9_3534 or KTR9_3535
   KEGG R00790

9. ammonia:ferricytochrome-c oxidoreductase (MNXR16264_i), EC 1.7.2.2
   6 H(+) + nitrite + 6 ferrocytochrome c <=> NH4(+) + 2 H2O + 6 ferricytochrome c  (intracellular)
   Genes: KTR9_1306 or KTR9_1307 or KTR9_3534 or KTR9_3535
   KEGG R05712

10. ethylnitronate:oxygen 2-oxidoreductase (nitrite-forming) (MNXR59104_i), EC 1.13.12.16
   H(+) + nitrite + H2O + flavin mononucleotide + acetaldehyde <=> FMNH2 + nitroethane + dioxygen  (intracellular)
   Genes: KTR9_2501 or KTR9_2787
   KEGG R00025

11. carbonate hydro-lyase (carbon-dioxide-forming) (MNXR2856_i), EC 1.6.5.4, 4.2.1.1
   H(+) + bicarbonate <=> CO(2) + H2O  (intracellular)
   Genes: KTR9_0862 or KTR9_3324 or KTR9_4506
   KEGG R00132, R10092

12. Cyanate C-N-lyase (MNXR8787_i), EC 4.2.1.104
   H(+) + CO(2) + carbamate <=> H(+) + isocyanic acid + bicarbonate  (intracellular)
   Genes: KTR9_3426
   KEGG R03546

Genes: KTR9_0114, KTR9_0115, KTR9_2938, KTR9_2939, KTR9_1954, KTR9_2591, KTR9_3052, KTR9_3720, KTR9_1224, KTR9_3071, KTR9_3076, KTR9_4675, KTR9_1019, KTR9_1881, KTR9_2501, KTR9_2787, KTR9_1306, KTR9_1307, KTR9_3534, KTR9_3535, KTR9_0862, KTR9_3324, KTR9_4506, KTR9_3426